Organism: Brassica rapa
Source: MapMan bin assignment (PLAZA 5.0)

Genes assigned to this bin (20):
BraA01t02011Z, BraA01t02013Z, BraA01t04133Z, BraA02t05119Z, BraA02t08144Z, BraA03t09579Z, BraA03t11061Z, BraA03t11524Z, BraA03t13434Z, BraA03t14084Z, BraA04t17981Z, BraA04t18580Z, BraA05t20293Z, BraA05t22497Z, BraA06t27369Z, BraA08t33241Z, BraA09t37913Z, BraA09t38071Z, BraA09t38072Z, BraA10t44631Z

MapMan bin: Protein homeostasis > proteolysis > protease inhibitor activities > Cystatin protease inhibitor
Identifier: 19.4.6.5
Parent bin: Protein homeostasis > proteolysis > protease inhibitor activities
